# Multi-process regulation > UPR (Unfolded Protein Response) signalling > S1P/S2P-bZIP17/28 pathway > regulatory co-chaperone (BAG7)

Organism: Tripterygium wilfordii
Source: MapMan bin assignment (PLAZA 5.0)

Genes assigned to this bin (2):
- TWI23G1038
- TWI39G1272

Identifier: 27.11.2.4
Parent bin: Multi-process regulation > UPR (Unfolded Protein Response) signalling > S1P/S2P-bZIP17/28 pathway
